Organism: Aliikangiella coralliicola. Proteins placed by automatic annotation (unreviewed entries).

Sub-pathway: glycine from L-serine
Step 1 of 1: glycine hydroxymethyltransferase (EC 2.1.2.1). Genes: glyA (FLL46_19225, A0A545U773)
  (6R)-5,10-methylene-5,6,7,8-tetrahydrofolate + glycine + H2O = (6S)-5,6,7,8-tetrahydrofolate + L-serine [RHEA:15481]

Pathway: glycine biosynthesis (amino-acid biosynthesis) in Aliikangiella coralliicola.
